Organism: Olea europaea
Source: MapMan bin assignment (PLAZA 5.0)

ESCRT-mediated sorting (53):
Oeu018121.1, Oeu050306.1, Oeu028160.1, Oeu036197.1, Oeu018230.2, Oeu039033.2, Oeu045663.4, Oeu036730.1, Oeu057341.1, Oeu027228.1, Oeu009488.1, Oeu029932.1, Oeu023984.1, Oeu013884.1, Oeu021465.1, Oeu026639.2, Oeu045244.1, Oeu055862.1, Oeu039115.1, Oeu033054.1, Oeu022909.3, Oeu036638.3, Oeu001924.1, Oeu031866.1, Oeu002228.1,
Oeu000492.1, Oeu000304.1, Oeu055625.1, Oeu002851.2, Oeu048165.1, Oeu051614.1, Oeu033299.1, Oeu049520.1, Oeu031486.1, Oeu003404.1, Oeu017091.1, Oeu040563.2, Oeu039721.1, Oeu052811.1, Oeu018435.1, Oeu009249.1, Oeu062595.4, Oeu000335.2, Oeu033889.1, Oeu058668.1, Oeu011740.1, Oeu054311.1, Oeu016049.1, Oeu012557.1, Oeu039675.2,
Oeu035548.1, Oeu033805.1, Oeu057625.1

Retromer-mediated protein recycling (16):
Oeu023917.1, Oeu064676.1, Oeu007363.1, Oeu022626.1, Oeu017750.1, Oeu064671.1, Oeu007364.1, Oeu007090.1, Oeu023673.1, Oeu030318.1, Oeu019272.1, Oeu006179.1, Oeu048474.1, Oeu026273.1, Oeu017691.1, Oeu056871.1

Ubiquitylated cargo adaptation (19):
Oeu001549.1, Oeu008292.1, Oeu008293.1, Oeu015298.1, Oeu017624.2, Oeu025852.1, Oeu027886.1, Oeu031700.1, Oeu032969.1, Oeu037875.1, Oeu046563.1, Oeu047151.1, Oeu050086.1, Oeu055234.1, Oeu060390.1, Oeu062877.3, Oeu063202.1, Oeu064151.1, Oeu064205.1

Recycling (4):
Oeu003168.1, Oeu005992.1, Oeu007998.4, Oeu026382.1

Clathrin-independent machinery (3):
Oeu041991.1, Oeu041994.1, Oeu052145.1

MapMan bin: Vesicle trafficking > endocytic trafficking
Identifier: 22.4
Parent bin: Vesicle trafficking
Child terms with annotated genes: Vesicle trafficking > endocytic trafficking > ESCRT-mediated sorting (53); Vesicle trafficking > endocytic trafficking > Retromer-mediated protein recycling (16); Vesicle trafficking > endocytic trafficking > ubiquitylated cargo adaptation (19); Vesicle trafficking > endocytic trafficking > endocytic recycling (4); Vesicle trafficking > endocytic trafficking > clathrin-independent machinery (3)
